Organism: Thalassomonas viridans XOM25, genome GCF_000948985.2 (Gammaproteobacteria); 11 of 11 orthologous groups of one pathway present.

- IlvA, Threonine deaminase (COG1171; EC 4.3.1.19): SG34_RS00875 (WP_201778251.1, 515 aa), SG34_RS11525 (WP_044837864.1, 322 aa), SG34_RS17525 (WP_044837824.1, 335 aa)
  L-threonine = 2-oxobutanoate + NH4(+)
- IlvB, Acetolactate synthase large subunit (COG0028; EC 2.2.1.6): SG34_RS00855 (WP_044839295.1, 564 aa), SG34_RS11420 (WP_044837881.1, 546 aa), SG34_RS11600 (WP_053046535.1, 627 aa), SG34_RS18170 (WP_044837419.1, 591 aa), SG34_RS18290 (WP_044837399.1, 574 aa)
  2 pyruvate + H(+) = (2S)-2-acetolactate + CO2
- IlvH, Acetolactate synthase small subunit (COG0440; EC 2.2.1.6): SG34_RS18295 (WP_044837398.1, 165 aa)
  2 pyruvate + H(+) = (2S)-2-acetolactate + CO2
- IlvC, Ketol-acid reductoisomerase (COG0059; EC 1.1.1.86): SG34_RS00840 (WP_044839292.1, 493 aa)
  (1) (2R)-2,3-dihydroxy-3-methylbutanoate + NADP(+) = (2S)-2-acetolactate + NADPH + H(+). (2) (2R,3R)-2,3-dihydroxy-3-methylpentanoate + NADP(+) = (S)-2-ethyl-2-hydroxy-3-oxobutanoate + NADPH + H(+)
- IlvD, Dihydroxyacid dehydratase (COG0129; EC 4.2.1.9): SG34_RS00870 (WP_044839298.1, 619 aa), SG34_RS16710 (WP_044840828.1, 614 aa)
  (2R)-2,3-dihydroxy-3-methylbutanoate = 3-methyl-2-oxobutanoate + H2O
- LeuA, Isopropylmalate synthase (COG0119; EC 2.3.3.13): SG34_RS11725 (WP_044842537.1, 305 aa), SG34_RS23400 (WP_044836882.1, 528 aa)
  3-methyl-2-oxobutanoate + acetyl-CoA + H2O = (2S)-2-isopropylmalate + CoA + H(+)
- LeuC, 3-isopropylmalate dehydratase large subunit (COG0065; EC 4.2.1.33): SG34_RS23410 (WP_044836884.1, 464 aa)
  (2R,3S)-3-isopropylmalate = (2S)-2-isopropylmalate
- LeuD, 3-isopropylmalate dehydratase small subunit (COG0066; EC 4.2.1.33): SG34_RS23415 (WP_044836885.1, 198 aa)
  (2R,3S)-3-isopropylmalate = (2S)-2-isopropylmalate
- IlvE, Branched-chain amino acid aminotransferase (COG0115; EC 2.6.1.42): SG34_RS00865 (WP_044839297.1, 308 aa), SG34_RS12545 (WP_044841853.1, 263 aa)
  L-leucine + 2-oxoglutarate = 4-methyl-2-oxopentanoate + L-glutamate
- AspB, Alanine aminotransferase (COG0436; EC 2.6.1.2): SG34_RS03065 (WP_152647146.1, 389 aa), SG34_RS08675 (WP_044841476.1, 374 aa), SG34_RS15965 (WP_274038295.1, 379 aa)
  L-alanine + 2-oxoglutarate = pyruvate + L-glutamate
- TyrB, Aromatic amino acid transferase (COG1448; EC 2.6.1.57): SG34_RS01025 (WP_044838082.1, 395 aa)
  an aromatic L-alpha-amino acid + 2-oxoglutarate = an aromatic oxo-acid + L-glutamate

Pathway or system: Isoleucine, leucine, valine biosynthesis.
